UDP-N-acetyl-alpha-D-glucosamine biosynthesis in Halobacillus trueperi

Class: Nucleotide-sugar biosynthesis. Proteins placed by automatic annotation (unreviewed entries).

Sub-pathway: UDP-N-acetyl-alpha-D-glucosamine from N-acetyl-alpha-D-glucosamine 1-phosphate
Step 1 of 1: UDP-N-acetylglucosamine diphosphorylase (EC 2.7.7.23); glucosamine-1-phosphate N-acetyltransferase (EC 2.3.1.157). Genes: glmU (DYE48_17875, A0A3E0J234)
  N-acetyl-alpha-D-glucosamine 1-phosphate + UTP + H(+) = UDP-N-acetyl-alpha-D-glucosamine + diphosphate [RHEA:13509]
  alpha-D-glucosamine 1-phosphate + acetyl-CoA = N-acetyl-alpha-D-glucosamine 1-phosphate + CoA + H(+) [RHEA:13725]
